AGORA2 Trabulsiella guamensis ATCC 49490: Biotin metabolism
Organism: Trabulsiella guamensis ATCC 49490
7 reactions and 10 genes.

reaction | equation | compartment | EC | gene rule | PMID
AOXSr: 8-amino-7-oxononanoate synthase | L-alanine + H+ + Pimeloyl-CoA <-> 8-Amino-7-oxononanoate + CO2 + CoA | cytosol | 2.3.1.47 | g.244739.CDS.3012 | -
AMAOTr: adenosylmethionine-8-amino-7-oxononanoate transaminase | 8-Amino-7-oxononanoate + S-Adenosyl-L-methionine <-> S-Adenosyl-4-methylthio-2-oxobutanoate + 7,8-Diaminononanoate | cytosol | 2.6.1.62 | g.244739.CDS.3469 | -
DBTS: dethiobiotin synthase | ATP + CO2 + 7,8-Diaminononanoate -> ADP + Dethiobiotin + 3 H+ + phosphate | cytosol | 6.3.3.3 | g.244739.CDS.579 or g.244739.CDS.3762 | -
BTS4: Biotin synthase | S-Adenosyl-L-methionine + Dethiobiotin + Sulfur -> Biotin + 5-Deoxyadenosine + H+ + L-methionine | cytosol | 2.8.1.6 | g.244739.CDS.3254 | -
BACCLi: biotin-[acetyl-CoA-carboxylase] ligase, irreversible | Biotinyl-5-AMP + Diphosphate -> ATP + Biotin + H+ | cytosol | 6.2.1.11, 6.3.4.9, 6.3.4.10, 6.3.4.11, 6.3.4.15 | g.244739.CDS.2938 | -
BTNCLi: biotin-carboxyl-carrier-protein:carbon-dioxide ligase (ADP-forming) | Holocarboxylase (biotin covalent bound to Lys residue of apoC) + ATP + Bicarbonate -> ADP + Carboxybiotin-carboxyl-carrier protein + H+ + phosphate | cytosol | - | g.244739.CDS.2938 and g.244739.CDS.3630 and g.244739.CDS.2938 and g.244739.CDS.3325 | -
BTND1: Biotinidase (Biotin) | Biocytin + H2O -> Biotin + L-lysine | cytosol | 3.5.1.12 | g.244739.CDS.3881 or g.244739.CDS.1406 | -

Genes: g.244739.CDS.3469, g.244739.CDS.3012, g.244739.CDS.2938, g.244739.CDS.3630, g.244739.CDS.3325, g.244739.CDS.3881, g.244739.CDS.1406, g.244739.CDS.3254, g.244739.CDS.579, g.244739.CDS.3762